leucine biosynthesis

Organism: Zea mays
Source: MaizeCyc Gramene table (computationally predicted pathway/genome database)

Identifier: LEUSYN-PWY
Pathway class: L-leucine Biosynthesis
Linked pathways: 3-methyl-2-oxobutanoate -> valine biosynthesis
Evidence in the reference record: experimental

Summary (from the reference record of this pathway):
All three branched-chain amino acids, leucine, isoleucine and valine, are essential amino acids, which human and animals must obtain from their diet. The biosynthesis pathways in plants are largely inferred from microbial pathways. Valine and leucine are both derived from pyruvate. Their biosynthesis shares the same initial steps. On the other hand, isoleucine is derived from threonine. However, the isoleucine biosynthesis pathway is almost parallel to valine biosynthesis, except for its first step which involves a threonine deaminase. These two pathways share four common enzymes, each enzyme has dual substrate specificity. Many steps in the branched-chain amino acid biosynthesis pathways are commercially significant targets for herbicides. They include threonine deaminase, acetolactate synthase, and ketol-acid reductoisomerase. This pathway occurs in plastids.

Reaction steps:
1. acetyl-CoA + 3-methyl-2-oxobutanoate + H2O => (2S)-2-isopropylmalate + coenzyme A + H+ (EC 2.3.3.13; 2-ISOPROPYLMALATESYN-RXN)
   enzyme: 2-isopropylmalate synthase, encoded by GBWI-71790, GBWI-79815, GBWI-48393
2. (2S)-2-isopropylmalate <=> 2-isopropylmaleate + H2O (EC 4.2.1.33; 3-ISOPROPYLMALISOM-RXN)
   enzyme: 3-isopropylmalate dehydratase, encoded by GBWI-72893, GBWI-72914, GBWI-66098, GBWI-67823, GBWI-72905
   enzyme: Aconitate hydratase, encoded by GBWI-69499, GBWI-53940, GBWI-82418
3. 2-isopropylmaleate + H2O <=> (2R,3S)-3-isopropylmalate (EC 4.2.1.33; RXN-8991)
   enzyme: 3-isopropylmalate dehydratase, encoded by GBWI-72893, GBWI-72914, GBWI-66098, GBWI-67823, GBWI-72905
   enzyme: Aconitate hydratase, encoded by GBWI-69499, GBWI-53940, GBWI-82418
4. (2R,3S)-3-isopropylmalate + NAD+ => (2S)-2-isopropyl-3-oxosuccinate + NADH + H+ (EC 1.1.1.85; 3-ISOPROPYLMALDEHYDROG-RXN)
   enzyme: Isocitrate dehydrogenase (NAD(+)), encoded by GBWI-50254, GBWI-54236, GBWI-74038, GBWI-83363, GBWI-67552, GBWI-51351, GBWI-70626
   enzyme: 3-isopropylmalate dehydrogenase, encoded by GBWI-51062, GBWI-78211
5. H+ + (2S)-2-isopropyl-3-oxosuccinate => 4-methyl-2-oxopentanoate + CO2 (RXN-7800; spontaneous)
6. L-glutamate + 4-methyl-2-oxopentanoate <=> L-leucine + 2-oxoglutarate (EC 2.6.1.6, 2.6.1.42; BRANCHED-CHAINAMINOTRANSFERLEU-RXN)
   enzyme: Tryptophan transaminase, encoded by GBWI-62825, GBWI-73462, GBWI-54596, GBWI-62956
   enzyme: Branched-chain-amino-acid transaminase, encoded by GBWI-54090, GBWI-83014, GBWI-76168, GBWI-54092, GBWI-66753, GBWI-78050, GBWI-84228, GBWI-83747

Genes (32): GBWI-71790, GBWI-79815, GBWI-48393, GBWI-72893, GBWI-72914, GBWI-69499, GBWI-53940, GBWI-66098, GBWI-67823, GBWI-82418, GBWI-72905, GBWI-50254, GBWI-54236, GBWI-74038, GBWI-83363, GBWI-67552, GBWI-51351, GBWI-70626, GBWI-51062, GBWI-78211, GBWI-62825, GBWI-73462, GBWI-54596, GBWI-54090, GBWI-83014, GBWI-76168, GBWI-54092, GBWI-66753, GBWI-78050, GBWI-62956, GBWI-84228, GBWI-83747
